MapMan bin: Nucleotide metabolism > purines
Species: Marchantia polymorpha
Database: MapMan bin assignment (PLAZA 5.0)
Identifier: 6.1
Parent bin: Nucleotide metabolism
Child terms with annotated genes: Nucleotide metabolism > purines > ribonucleotide (RN) anabolism (10); Nucleotide metabolism > purines > GMP biosynthesis (4); Nucleotide metabolism > purines > salvage pathway (3); Nucleotide metabolism > purines > phosphotransfers (5); Nucleotide metabolism > purines > catabolism (12); Nucleotide metabolism > purines > extracellular ATP (4)

Nucleotide metabolism > purines > ribonucleotide (RN) anabolism (10):
Mapoly0004s0191, Mapoly0003s0273, Mapoly0044s0034, Mapoly0035s0034, Mapoly0032s0021, Mapoly0084s0080, Mapoly0031s0040, Mapoly0047s0031, Mapoly0046s0034, Mapoly0041s0149

Nucleotide metabolism > purines > GMP biosynthesis (4):
- Mapoly0002s0326
- Mapoly0023s0135
- Mapoly0056s0016
- Mapoly0102s0045

Nucleotide metabolism > purines > salvage pathway (3):
- Mapoly0100s0027
- Mapoly0036s0103
- Mapoly0053s0101

Nucleotide metabolism > purines > phosphotransfers (5):
Mapoly0030s0077, Mapoly0019s0102, Mapoly0103s0074, Mapoly0139s0019, Mapoly0010s0027

Nucleotide metabolism > purines > catabolism (12):
Mapoly0063s0082 Mapoly0156s0028 Mapoly0083s0045 Mapoly0014s0136 Mapoly0068s0105 Mapoly0090s0043 Mapoly0013s0094 Mapoly0072s0097 Mapoly0026s0071 Mapoly0079s0008 Mapoly0068s0045 Mapoly0091s0018

Nucleotide metabolism > purines > extracellular ATP (4):
- Mapoly0005s0057
- Mapoly0011s0177
- Mapoly0016s0183
- Mapoly0161s0013
